Organism: Ostreococcus lucimarinus
Source: MapMan bin assignment (Mercator4 X4, Ensembl Plants 39)

Genes assigned to this bin (1):
- OSTLU_32248 (hypothetical protein)

MapMan bin: Cell cycle > cytokinesis > cell-plate formation > SNARE cell-plate vesicle fusion complex > VAMP721/VAMP722 R-SNARE component
Identifier: 13.4.2.2.4
Parent bin: Cell cycle > cytokinesis > cell-plate formation > SNARE cell-plate vesicle fusion complex
